A KEGG organism pathway
Organism: Oryzias latipes (Japanese medaka) (Eukaryotes > Animals > Fishes > other Teleostei)
Projected from a reference pathway through KEGG orthologs, so not all of it need apply to this organism.

## Reaction sequence 1
1) D-Mannose => D-Mannose 6-phosphate. ATP + D-Mannose <=> ADP + D-Mannose 6-phosphate (R01326, EC 2.7.1.1). Catalysed by hexokinase: 101157032, 101156878, hk2 (101166309), 101165960, 101164634.
2) D-Mannose 6-phosphate <=> D-Mannose 1-phosphate (R01818, EC 5.4.2.8). Catalysed by phosphomannomutase: pmm2 (101157104), pmm1 (101169859).
3) D-Mannose 1-phosphate => GDP-mannose. GTP + D-Mannose 1-phosphate <=> Diphosphate + GDP-mannose (R00885, EC 2.7.7.13). Catalysed by mannose-1-phosphate guanylyltransferase: gmppaa (101154855), gmppb (101163000).

## Reaction sequence 2
1) GDP-mannose => GDP-4-dehydro-6-deoxy-D-mannose. GDP-mannose <=> GDP-4-dehydro-6-deoxy-D-mannose + H2O (R00888, EC 4.2.1.47). Catalysed by GDPmannose 4,6-dehydratase: gmds (101160546).
2) GDP-4-dehydro-6-deoxy-D-mannose => GDP-L-fucose. GDP-L-fucose + NADP+ <=> GDP-4-dehydro-6-deoxy-D-mannose + NADPH + H+ (R05692, EC 1.1.1.271). Catalysed by GDP-L-fucose synthase: tsta3 (101160059).

## Further reactions
- D-Fructose 6-phosphate <=> D-Mannose 6-phosphate. D-Mannose 6-phosphate <=> D-Fructose 6-phosphate (R00772, EC 5.3.1.8). Catalysed by mannose-6-phosphate isomerase: mpi (101157532).
- D-Fructose => D-Fructose 6-phosphate. ATP + D-Fructose <=> ADP + D-Fructose 6-phosphate (R00760, EC 2.7.1.1). Catalysed by hexokinase: 101157032, 101156878, hk2, 101165960, 101164634.
- D-Fructose 6-phosphate => D-Fructose 1,6-bisphosphate. ATP + D-Fructose 6-phosphate <=> ADP + D-Fructose 1,6-bisphosphate (R00756, EC 2.7.1.11). Catalysed by 6-phosphofructokinase 1: pfkmb (101174339), pfkma (101163079), pfkp (101163356), pfkla (101169572), pfkpa (101155970).
- D-Fructose 1,6-bisphosphate => D-Fructose 6-phosphate. D-Fructose 1,6-bisphosphate + H2O <=> D-Fructose 6-phosphate + Orthophosphate (R00762, EC 3.1.3.11). Catalysed by fructose-1,6-bisphosphatase I: fbp1b (101156992), fbp2 (101160795), fbp1a (101161040).
- D-Fructose 1,6-bisphosphate <=> D-Glyceraldehyde 3-phosphate. D-Fructose 1,6-bisphosphate <=> Glycerone phosphate + D-Glyceraldehyde 3-phosphate (R01068, EC 4.1.2.13). Catalysed by fructose-bisphosphate aldolase, class I: aldoab (100049249), aldoca (101163920), aldob (100049273), aldocb (100049250).
- D-Glyceraldehyde 3-phosphate <=> Glycerone phosphate (R01015, EC 5.3.1.1). Catalysed by triosephosphate isomerase (TIM): 101165489, tpi1b (100049499).
- beta-D-Fructose 2,6-bisphosphate => D-Fructose 6-phosphate. beta-D-Fructose 2,6-bisphosphate + H2O <=> D-Fructose 6-phosphate + Orthophosphate (R00763, EC 3.1.3.46). Catalysed by 6-phosphofructo-2-kinase / fructose-2,6-biphosphatase 3: pfkfb3 (101173108); fructose-2,6-bisphosphatase: 101174663, tigarb (101175449); 6-phosphofructo-2-kinase / fructose-2,6-biphosphatase 1: pfkfb1 (101165483), 101162989; 6-phosphofructo-2-kinase / fructose-2,6-biphosphatase 2: pfkfb2b (101164225), 101163251; 6-phosphofructo-2-kinase / fructose-2,6-biphosphatase 4: pfkfb4b (101174905), 101159498.
- D-Fructose => D-Fructose 1-phosphate. ATP + D-Fructose <=> ADP + D-Fructose 1-phosphate (R00866, EC 2.7.1.3). Catalysed by ketohexokinase: khk (101158269).
- D-Fructose 1-phosphate <=> Glycerone phosphate + D-Glyceraldehyde (R02568, EC 4.1.2.13). Catalysed by fructose-bisphosphate aldolase, class I: aldoab, aldoca, aldob, aldocb.
- D-Glyceraldehyde => D-Glyceraldehyde 3-phosphate. ATP + D-Glyceraldehyde <=> ADP + D-Glyceraldehyde 3-phosphate (R01059, EC 2.7.1.28). Catalysed by triose/dihydroxyacetone kinase / FAD-AMP lyase (cyclizing): tkfc (101174800).
- beta-D-Fructose 2,6-bisphosphate => beta-D-Fructose 6-phosphate. beta-D-Fructose 2,6-bisphosphate + H2O <=> beta-D-Fructose 6-phosphate + Orthophosphate (R02731, EC 3.1.3.46). Catalysed by 6-phosphofructo-2-kinase / fructose-2,6-biphosphatase 3: pfkfb3; fructose-2,6-bisphosphatase: 101174663, tigarb.
- D-Sorbitol <=> D-Fructose. D-Sorbitol + NAD+ <=> D-Fructose + NADH + H+ (R00875, EC 1.1.1.14). Catalysed by L-iditol 2-dehydrogenase: sord (101165040).
- D-Sorbitol <=> alpha-D-Glucose. D-Sorbitol + NADP+ <=> alpha-D-Glucose + NADPH + H+ (R01787, EC 1.1.1.21). Catalysed by aldehyde reductase: 101167259.
- L-Fucose => L-Fucose 1-phosphate. ATP + L-Fucose <=> ADP + L-Fucose 1-phosphate (R03161, EC 2.7.1.52). Catalysed by fucokinase: fcsk (101172159).
- L-Fucose 1-phosphate <=> GDP-L-fucose. GTP + L-Fucose 1-phosphate <=> Diphosphate + GDP-L-fucose (R01951, EC 2.7.7.30). Catalysed by fucose-1-phosphate guanylyltransferase: fpgt (101161043).
- L-Fuconate => 2-Dehydro-3-deoxy-L-fuconate. L-Fuconate <=> 2-Dehydro-3-deoxy-L-fuconate + H2O (R03688, EC 4.2.1.68). Catalysed by L-fuconate dehydratase: enosf1 (101157819).

## Compounds on the reference map, across all species
D-Fructose 6-phosphate; D-Fructose; GDP-mannose; Glycerone phosphate; D-Glyceraldehyde 3-phosphate; D-Mannose; (S)-Lactate; L-Sorbose; alpha-D-Glucose; D-Mannose 6-phosphate; GDP-L-fucose; D-Fructose 1,6-bisphosphate; Mannitol; (S)-Lactaldehyde; Mannan; L-Rhamnose; D-Glyceraldehyde; D-Mannose 1-phosphate; D-Mannitol 1-phosphate; beta-D-Fructose 2,6-bisphosphate; D-Sorbitol; L-Rhamnulose; GDP-D-mannuronate; L-Fucose; D-Fructose 1-phosphate; Sorbitol 6-phosphate; L-Fuculose 1-phosphate; L-Rhamnulose 1-phosphate; GDP-4-dehydro-6-deoxy-D-mannose; Fructan; D-Allose; L-Fuconate; L-Fuculose; (Alginate)n; L-Rhamnonate; L-Rhamnofuranose; 1,4-beta-D-Mannan; Sorbose 1-phosphate; D-Allose 6-phosphate; GDP-6-deoxy-D-talose; L-Fucose 1-phosphate; L-Rhamnono-1,4-lactone; GDP-6-deoxy-D-mannose; beta-D-Fructose 2-phosphate; 2-Dehydro-3-deoxy-L-fuconate; 2-Dehydro-3-deoxy-L-rhamnonate; (beta-D-Mannuronate)n; Oligouronide with 4-deoxy-alpha-L-erythro-hex-4-enopyranuronosyl group; ADP-mannose; 2-(alpha-D-Mannosyl)-3-phosphoglycerate; 2-O-(alpha-D-Mannosyl)-D-glycerate; L-Fucono-1,5-lactone; D-Allulose 6-phosphate; 2,4-Diketo-3-deoxy-L-fuconate; beta-L-Fucopyranose

The pathway described above: Fructose and mannose metabolism - Oryzias latipes (Japanese medaka)
KEGG pathway ola00051
Class: Metabolism > Carbohydrate metabolism

## Modules complete in this genome
- GDP-L-Fuc biosynthesis, GDP-Man => GDP-L-Fuc (M01016)
- GDP-Man biosynthesis, Man => GDP-Man (M01015)
- GDP-Man biosynthesis, Fru-6P => GDP-Man (M01000)

## Related pathways
- Glycolysis / Gluconeogenesis; Galactose metabolism; Ascorbate and aldarate metabolism; N-Glycan biosynthesis; Amino sugar and nucleotide sugar metabolism; Pyruvate metabolism
